Thiamine biosynthesis in Gilliamella apicola wkB1

Genome GCF_000599985.1 (Gammaproteobacteria); 5 of 11 orthologous groups present.

- ThiD, Hydroxymethylpyrimidine/phosphomethylpyrimidine kinase (COG0351; EC 2.7.1.49;EC 2.7.4.7): GAPWK_RS10635 (WP_025316209.1, 264 aa)
  4-amino-5-hydroxymethyl-2-methylpyrimidine + ATP = 4-amino-2-methyl-5-(phosphooxymethyl)pyrimidine + ADP + H(+); 4-amino-2-methyl-5-(phosphooxymethyl)pyrimidine + ATP = 4-amino-2-methyl-5-(diphosphooxymethyl)pyrimidine + ADP
- ThiE, Thiamine monophosphate synthase (COG0352; EC 2.5.1.3): GAPWK_RS10630 (WP_025316208.1, 215 aa)
  (1) 2-[(2R,5Z)-2-carboxy-4-methylthiazol-5(2H)-ylidene]ethyl phosphate + 4-amino-2-methyl-5-(diphosphooxymethyl)pyrimidine + 2 H(+) = thiamine phosphate + CO2 + diphosphate. (2) 2-(2-carboxy-4-methylthiazol-5-yl)ethyl phosphate + 4-amino-2-methyl-5-(diphosphooxymethyl)pyrimidine + 2 H(+) = thiamine phosphate + CO2 + diphosphate. (3) 4-methyl-5-(2-phosphooxyethyl)-thiazole + 4-amino-2-methyl-5-(diphosphooxymethyl)pyrimidine + H(+) = thiamine phosphate + diphosphate
- ThiI, Adenylyl- and sulfurtransferase ThiI (COG0301; EC 2.8.1.4): GAPWK_RS02270 (WP_025314673.1, 483 aa)
  [ThiI sulfur-carrier protein]-S-sulfanyl-L-cysteine + a uridine in tRNA + 2 reduced [2Fe-2S]-[ferredoxin] + ATP + H(+) = [ThiI sulfur-carrier protein]-L-cysteine + a 4-thiouridine in tRNA + 2 oxidized [2Fe-2S]-[ferredoxin] + AMP + diphosphate
- ThiM, Hydroxyethylthiazole kinase (COG2145; EC 2.7.1.50): GAPWK_RS10625 (WP_025316207.1, 262 aa)
  5-(2-hydroxyethyl)-4-methylthiazole + ATP = 4-methyl-5-(2-phosphooxyethyl)-thiazole + ADP + H(+)
- ThiN, Thiamine pyrophosphokinase (COG1564; EC 2.7.6.2): GAPWK_RS04275 (WP_025315049.1, 211 aa)
  thiamine + ATP = thiamine diphosphate + AMP + H(+)
Not found in this genome: ThiC (COG0422), ThiS (COG2104), ThiG (COG2022), ThiH (COG1060), ThiL (COG0611), ThiR (COG1992)
